A KEGG organism pathway
Organism: Legionella spiritensis (Prokaryotes > Bacteria > other Gammaproteobacteria > Legionella)
Genes are placed on KEGG's reference pathway by orthology. The organism may not use every step.

Genes:
* ddpX_1 (NCTC12082_01727): D-alanyl-D-alanine dipeptidase [K08641; EC 3.4.13.22]
* ddpX_2 (NCTC12082_01816): D-alanyl-D-alanine dipeptidase [K08641; EC 3.4.13.22]
* ddlA (NCTC12082_01751): D-alanine--D-alanine ligase [K01921; EC 6.3.2.4]
* alr (NCTC12082_00051): alanine racemase [K01775; EC 5.1.1.1]
* murF (NCTC12082_01757): UDP-N-acetylmuramoyl-tripeptide--D-alanyl-D-alanine ligase [K01929; EC 6.3.2.10]
* mraY (NCTC12082_01756): phospho-N-acetylmuramoyl-pentapeptide transferase [K01000; EC 2.7.8.13]
* murG (NCTC12082_00770): UDP-N-acetylglucosamine-N-acetylmuramyl-(pentapeptide)pyrophosphoryl-undecaprenol N-acetylglucosamine transferase [K02563; EC 2.4.1.227]

This pathway is Vancomycin resistance - Legionella spiritensis.
KEGG pathway lss01502
Class: Human Diseases > Drug resistance: antimicrobial

Vancomycin (VCM) is a glycopeptide antibiotic agent that inhibits the synthesis of peptidolgycan in the production of bacterial cell walls. It is active in most Gram-positive bacteria and acts by binding to the D-Ala-D-Ala C-terminus of pentapeptide, thus blocking the addition of subunits to the peptidoglycan backbone. The resistance to VCM was first described among enterococci in the late 1980s in Europe. Subsequently, vancomycin-resistant enteococci (VRE) have been observed in many countries. The genes encoding resistance are carried on plasmids that can tranfer themselves from cell to cell and on tranponsons that can jump from plamids to the chromosome. Up to now, at least six resistance operon types are characterized, namely VanA, VanB, VanC, VanD, VanE and VanG. The VanA and VanB operons are detected on plasmids or in the chromosome, whereas the rest are found in the chromosome. In addition, Streptomyces, which is non-pathogenic, non-glycopeptide-producing actinomycete, also shows high-level resistance to VCM. In Streptomyces, novel genes (vanK and vanJ) are characterized with no counterparts found in the resistance clusters of pathogenic bacteria. The expression of vancomycin resistance pathway is induced by the VanS-VanR two component system, and D-Ala-D-Lac or D-Ala-D-Ser dipsipeptides are formed in place of D-Ala-D-Ala dipeptide. Thus, VCM cannot bind to pentadepsipeptide[D-Lac] or pentadepsipeptide[D-Ser]. The D-Ala-D-Lac variation shows high levels of resistance to VCM, especially in VanA type, wheras the D-Ala-D-Ser variation shows low levels of resistance. The modified pepidoglycan can interact with cross-linking enzymes (PBPs), thus cell wall is successfully formed.
